MapMan bin: Protein modification > cysteine disulfide formation > endoplasmic reticulum > protein disulfide isomerase (PDI-S)
Species: Chenopodium quinoa
Database: MapMan bin assignment (PLAZA 5.0)
Identifier: 18.12.1.6
Parent bin: Protein modification > cysteine disulfide formation > endoplasmic reticulum

Genes assigned to this bin (2):
- AUR62005272
- LOC110736774 (protein disulfide-isomerase like 2-1-like)
